A/V-type ATP synthase in Tannerella forsythia 92A2

Genome GCF_000238215.1 (Bacteroidota); 4 of 8 orthologous groups present.

- NtpA, Archaeal/vacuolar-type H+-ATPase catalytic subunit A/Vma1 (COG1155; EC 7.1.2.2): BFO_RS02485 (WP_014224010.1, 585 aa)
  ATP + H2O + 4 H(+)(in) = ADP + phosphate + 5 H(+)(out)
- NtpB, Archaeal/vacuolar-type H+-ATPase subunit B/Vma2 (COG1156; EC 7.1.2.2): BFO_RS02480 (WP_014224009.1, 441 aa)
  ATP + H2O + 4 H(+)(in) = ADP + phosphate + 5 H(+)(out)
- NtpI, Archaeal/vacuolar-type H+-ATPase subunit I/STV1 (COG1269; EC 7.1.2.2): BFO_RS02470 (WP_014224007.1, 623 aa)
  ATP + H2O + 4 H(+)(in) = ADP + phosphate + 5 H(+)(out)
- NtpD, Archaeal/vacuolar-type H+-ATPase subunit D/Vma8 (COG1394; EC 7.1.2.2): BFO_RS02475 (WP_014224008.1, 206 aa)
  ATP + H2O + 4 H(+)(in) = ADP + phosphate + 5 H(+)(out)
Not found in this genome: NtpE (COG1390), NtpF (COG1436), NtpC (COG1527), NtpH (COG2811)
